Protoporphyrin-IX biosynthesis in Flavobacterium macacae

Class: Porphyrin-containing compound metabolism. Proteins placed by automatic annotation (unreviewed entries).

Sub-pathway: 5-aminolevulinate from L-glutamyl-tRNA(Glu)
Step 1 of 2: glutamyl-tRNA reductase (EC 1.2.1.70). Genes: hemA (EG849_01035, A0A3P3WG21)
  (S)-4-amino-5-oxopentanoate + tRNA(Glu) + NADP(+) = L-glutamyl-tRNA(Glu) + NADPH + H(+) [RHEA:12344]
Step 2 of 2: glutamate-1-semialdehyde 2,1-aminomutase (EC 5.4.3.8). Genes: hemL (EG849_10405, A0A3P3W5Q5)
  (S)-4-amino-5-oxopentanoate = 5-aminolevulinate [RHEA:14265]

Sub-pathway: coproporphyrinogen-III from 5-aminolevulinate
Step 1 of 4: porphobilinogen synthase (EC 4.2.1.24). Genes: hemB (EG849_01000, A0A3P3WHI1)
  2 5-aminolevulinate = porphobilinogen + 2 H2O + H(+) [RHEA:24064]
Step 4 of 4: uroporphyrinogen decarboxylase (EC 4.1.1.37). Genes: hemE (EG849_01020, A0A3P3WG22)
  uroporphyrinogen III + 4 H(+) = coproporphyrinogen III + 4 CO2 [RHEA:19865]

Sub-pathway: protoporphyrinogen-IX from coproporphyrinogen-III (AdoMet route)
Step 1 of 1: coproporphyrinogen dehydrogenase (EC 1.3.98.3). Genes: hemN (EG849_14000, A0A3P3W1S5)
  coproporphyrinogen III + 2 S-adenosyl-L-methionine = protoporphyrinogen IX + 2 5'-deoxyadenosine + 2 L-methionine + 2 CO2 [RHEA:15425]

Sub-pathway: protoporphyrin-IX from protoporphyrinogen-IX
Step 1 of 1. Genes: EG849_01055 (A0A3P3WIZ8)
  protoporphyrinogen IX + 3 A = protoporphyrin IX + 3 AH2 [RHEA:62000]
